Valine, leucine and isoleucine degradation in Corynebacterium canis
Subsystem of 679663.3 (emmamglass/ProbioticsAndWomensHealth), a genome-scale metabolic model of Corynebacterium canis. It holds 14 reactions and 21 genes.
The model file names no subsystems; reactions are grouped by the subsystem or pathway that their identifiers have in BiGG, VMH, KEGG or MetaCyc, so a group may be only a fragment of its pathway.
Gene identifiers with a prefix, such as cceu:CBR64_10755, appear to be sequence matches in KEGG and can belong to other species.

reaction | equation | compartment | EC | gene rule | PMID
rxn02949_c: (S)-3-Hydroxyisobutyryl-CoA hydro-lyase | Methacrylyl-CoA + H2O ⇌ (S)-3-Hydroxyisobutyryl-CoA | cytosol | 4.2.1.17 | cceu:CBR64_10755 or cvt:B843_04785 or cei:CEPID_11445 or cvt:B843_04710 or dex:HWD60_13890 or cei:CEPID_03730 | -
rxn37861_c: Unsaturated Acyl-Coa Hydratase | 2-methyl-3-hydroxy-butyryl-CoA ⇌ Tiglyl-CoA + H2O | cytosol | 4.2.1.17 | cceu:CBR64_10755 or cvt:B843_04785 or cei:CEPID_11445 or cvt:B843_04710 or dex:HWD60_13890 or cei:CEPID_03730 | -
rxn38055_c: Valine Transaminase | L-Valine + 2-Oxoglutarate ⇌ 3-Methyl-2-oxobutanoate + L-Glutamate | cytosol | 2.6.1.42, 2.6.1.6 | cvt:B843_09155 | -
rxn38053_c: Isoleucine Transaminase | L-Isoleucine + 2-Oxoglutarate ⇌ 3MOP + L-Glutamate | cytosol | 2.6.1.42 | cvt:B843_09155 | -
rxn38054_c: BRANCHED-CHAINAMINOTRANSFERLEU-RXN | L-Leucine + 2-Oxoglutarate ⇌ 4MOP + L-Glutamate | cytosol | 2.6.1.42, 2.6.1.6, 2.6.1.67 | cvt:B843_09155 | -
rxn02926_c: L-3-Amino-isobutanoate:2-oxoglutarate aminotransferase | L-3-Amino-isobutyrate + 2-Oxoglutarate ⇌ L-Glutamate + 3-Oxo-2-methylpropanoate | cytosol | 2.6.1.22 | cpeg:CPELA_02985 | -
rxn20202_c: (R)-Methylmalonyl-Coa Coa-Carbonylmutase | L-methylmalonyl-CoA ⇌ Succinyl-CoA | cytosol | 5.4.99.2 | caqu:CAQU_06500 or caz:CARG_04930 | -
rxn35544_c: 3-Hydroxy-2-methylpropanoate:NAD+ oxidoreductase | (2R)-3-hydroxy-2-methylpropanoate + NAD ⇌ NADH + H+ + (2S)-2-methyl-3-oxopropanoate | cytosol | 1.1.1.31, 1.1.1.35 | blut:EW640_11700 or caqu:CAQU_10560 | -
rxn35548_c: Methylmalonate-Semialdehyde Dehydrogenase (Acylating) | (2S)-2-methyl-3-oxopropanoate + NAD + CoA ⇌ NADH + CO2 + Propionyl-CoA | cytosol | 1.2.1.27 | chm:B842_02510 | -
rxn20619_c: Propionyl-Coa Carboxylase | Propionyl-CoA + ATP + H2CO3 → D-methylmalonyl-CoA + ADP + Phosphate + H+ | cytosol | 6.4.1.3 | caz:CARG_01710 or cpg:CP316_10075 or cei:CEPID_02965 or cei:CEPID_02900 | -
rxn01996_c: Methylmalonyl-Coa Epimerase | L-methylmalonyl-CoA ⇌ D-methylmalonyl-CoA | cytosol | 5.1.99.1 | caqu:CAQU_05260 or ttm:Tthe_1941 | -
rxn27956_c: Isovaleryl-Coa Dehydrogenase | Isovaleryl-CoA + FAD ⇌ FADH2 + Dimethylacryloyl-CoA | cytosol | 1.3.8.4, 1.3.99.10, 1.3.99.3 | stax:MC45_05310 | -
rxn35541_c: Enoyl-Coa Hydratase, 3-Hydroxyisovaleryl-Coa Forming | Dimethylacryloyl-CoA + H2O ⇌ 3-Hydroxyisovaleryl-CoA | cytosol | 4.2.1.17 | cceu:CBR64_10755 or cvt:B843_04785 or cei:CEPID_11445 or cvt:B843_04710 or dex:HWD60_13890 or cei:CEPID_03730 | -
rxn35545_c: (2S,3S)-3-hydroxy-2-methylbutanoyl-CoA:NAD+ oxidoreductase | NAD + 2-methyl-3-hydroxy-butyryl-CoA ⇌ 2-Methylacetoacetyl-CoA + NADH + H+ | cytosol | 1.1.1.178, 1.1.1.35 | bsj:UP17_03735 | -

Genes: cceu:CBR64_10755, cvt:B843_04785, cei:CEPID_11445, cvt:B843_04710, dex:HWD60_13890, cei:CEPID_03730, cvt:B843_09155, caz:CARG_01710, cpg:CP316_10075, cei:CEPID_02965, cei:CEPID_02900, chm:B842_02510, caqu:CAQU_06500, caz:CARG_04930, blut:EW640_11700, caqu:CAQU_10560, caqu:CAQU_05260, ttm:Tthe_1941, stax:MC45_05310, cpeg:CPELA_02985, bsj:UP17_03735